CD38
Organism: Equus caballus

Ligands in cell-cell communication lists:
PECAM1: listed by ConnectomeDB2025; inferred from the human pair; PMID 9551996